A KEGG organism pathway
Organism: Thiothrix lacustris (Prokaryotes > Bacteria > other Gammaproteobacteria > Thiothrix)
The steps and any description are KEGG's general ones. This genome's genes are matched to them by orthology.

Genes:
* ssb (RCF98_01115): single-stranded DNA-binding protein [K03111]
* recF (RCF98_08755): DNA replication and repair protein RecF [K03629]
* recO (RCF98_14530): DNA repair protein RecO [K03584]
* recR (RCF98_04065): recombination mediator RecR [K06187]
* recA (RCF98_02485): recombinase RecA [K03553]
* polA (RCF98_10805): DNA polymerase I [K02335; EC 2.7.7.7]
* ruvA (RCF98_09290): Holliday junction branch migration protein RuvA [K03550]
* ruvB (RCF98_06695): Holliday junction branch migration DNA helicase RuvB [K03551; EC 5.6.2.4]
* ruvC (RCF98_09285): crossover junction endodeoxyribonuclease RuvC [K01159; EC 3.1.21.10]
* recG (RCF98_01835): ATP-dependent DNA helicase RecG [K03655; EC 5.6.2.4]
* RCF98_03810: putative DNA binding domain-containing protein [K03655; EC 5.6.2.4]
* RCF98_07710: ATP-binding protein [K03655; EC 5.6.2.4]
* recB (RCF98_16115): exodeoxyribonuclease V subunit beta [K03582; EC 3.1.11.5]
* recC (RCF98_12730): exodeoxyribonuclease V subunit gamma [K03583; EC 3.1.11.5]
* recD (RCF98_01470): exodeoxyribonuclease V subunit alpha [K03581; EC 3.1.11.5]
* dnaE (RCF98_14220): DNA polymerase III subunit alpha [K02337; EC 2.7.7.7]
* dnaN (RCF98_08760): DNA polymerase III subunit beta [K02338; EC 2.7.7.7]
* dnaX (RCF98_04075): DNA polymerase III subunit gamma/tau [K02343; EC 2.7.7.7]
* holA (RCF98_00725): DNA polymerase III subunit delta [K02340; EC 2.7.7.7]
* holB (RCF98_17485): DNA polymerase III subunit delta' [K02341; EC 2.7.7.7]
* dnaQ (RCF98_04315): DNA polymerase III subunit epsilon [K02342; EC 2.7.7.7]
* RCF98_10425: exonuclease domain-containing protein [K02342; EC 2.7.7.7]
* RCF98_16560: DNA polymerase III subunit chi [K02339; EC 2.7.7.7]
* RCF98_09325: primosomal protein N' [K04066; EC 5.6.2.4]

Name of this pathway: Homologous recombination - Thiothrix lacustris
KEGG pathway tlc03440
Class: Genetic Information Processing > Replication and repair
